# Homologous recombination - Microvirga terrae
KEGG pathway mtez03440
Organism: Microvirga terrae (Prokaryotes > Bacteria > Alphaproteobacteria > Microvirga)
Projected from a reference pathway through KEGG orthologs, so not all of it need apply to this organism.
Only part of this genome's gene assignments is listed here.
Class: Genetic Information Processing > Replication and repair

Homologous recombination (HR) is essential for the accurate repair of DNA double-strand breaks (DSBs), potentially lethal lesions. HR takes place in the late S-G2 phase of the cell cycle and involves the generation of a single-stranded region of DNA, followed by strand invasion, formation of a Holliday junction, DNA synthesis using the intact strand as a template, branch migration and resolution. It is investigated that RecA/Rad51 family proteins play a central role. The breast cancer susceptibility protein Brca2 and the RecQ helicase BLM (Bloom syndrome mutated) are tumor suppressors that maintain genome integrity, at least in part, through HR.

Genes:
- pnp (HPT29_000975): polyribonucleotide nucleotidyltransferase [K00962; EC 2.7.7.8]
- ruvC (HPT29_021735): crossover junction endodeoxyribonuclease RuvC [K01159; EC 3.1.21.10]
- HPT29_012440: replicative DNA helicase [K02314; EC 5.6.2.3]
- dnaG (HPT29_006975): DNA primase [K02316; EC 2.7.7.101]
- polA (HPT29_024355): DNA polymerase I [K02335; EC 2.7.7.7]
- dnaE (HPT29_012770): DNA polymerase III subunit alpha [K02337; EC 2.7.7.7]
- dnaN (HPT29_000010): DNA polymerase III subunit beta [K02338; EC 2.7.7.7]
- HPT29_015980: DNA polymerase III subunit chi [K02339; EC 2.7.7.7]
- holA (HPT29_001180): DNA polymerase III subunit delta [K02340; EC 2.7.7.7]
- HPT29_013120: DNA polymerase III subunit delta' [K02341; EC 2.7.7.7]
- dnaQ (HPT29_001095): DNA polymerase III subunit epsilon [K02342; EC 2.7.7.7]
- HPT29_018435: exonuclease domain-containing protein [K02342; EC 2.7.7.7]
- HPT29_022845: 3'-5' exonuclease [K02342; EC 2.7.7.7]
- HPT29_023040: 3'-5' exonuclease [K02342; EC 2.7.7.7]
- HPT29_027420: 3'-5' exonuclease [K02342; EC 2.7.7.7]
- HPT29_027455: 3'-5' exonuclease [K02342; EC 2.7.7.7]
- HPT29_005700: DNA polymerase III subunit gamma/tau [K02343; EC 2.7.7.7]
- ruvB (HPT29_021725): Holliday junction branch migration DNA helicase RuvB [K03551; EC 5.6.2.4]
- recA (HPT29_008615): recombination protein RecA [K03553]
- recA (HPT29_022840): recombination protein RecA [K03553]
- recA (HPT29_024800): recombination protein RecA [K03553]
- HPT29_021125: ATP-dependent RecD-like DNA helicase [K03581; EC 3.1.11.5]
- HPT29_023030: ATP-dependent RecD-like DNA helicase [K03581; EC 3.1.11.5]
- recO (HPT29_012505): DNA repair protein RecO (recombination protein O) [K03584]
- recF (HPT29_000015): DNA replication and repair protein RecF [K03629]
- recN (HPT29_007465): DNA repair protein RecN (Recombination protein N) [K03631]
- recQ (HPT29_024025): DNA helicase RecQ [K03654; EC 5.6.2.4]
- recG (HPT29_013910): ATP-dependent DNA helicase RecG [K03655; EC 5.6.2.4]
- HPT29_007550: UvrD-helicase domain-containing protein [K03657; EC 5.6.2.4]
- HPT29_027415: ATP-dependent helicase [K03657; EC 5.6.2.4]
- HPT29_002390: primosomal protein N' [K04066; EC 5.6.2.4]
- recR (HPT29_005710): recombination protein RecR [K06187]
- recJ (HPT29_014240): single-stranded-DNA-specific exonuclease RecJ [K07462; EC 3.1.-.-]
- addA (HPT29_024570): double-strand break repair helicase AddA [K16898; EC 5.6.2.4, 3.1.-.-]
- addB (HPT29_024565): double-strand break repair protein AddB [K16899; EC 5.6.2.4, 3.1.-.-]
